Glycine, serine and threonine metabolism - Roseovarius indicus
KEGG pathway rid00260
Organism: Roseovarius indicus (Prokaryotes > Bacteria > Alphaproteobacteria > Roseovarius)
Genes are placed on KEGG's reference pathway by orthology. The organism may not use every step.
Class: Metabolism > Amino acid metabolism

Serine is derived from 3-phospho-D-glycerate, an intermediate of glycolysis, and glycine is derived from serine. Threonine is an essential amino acid, which animals cannot synthesize. In bacteria and plants, threonine is derived from aspartate.

Ectoine biosynthesis, aspartate => ectoine (module M00033, complete in this genome)
(1) L-Aspartate => 4-Phospho-L-aspartate. ATP + L-Aspartate <=> ADP + 4-Phospho-L-aspartate (R00480, EC 2.7.2.4). Catalysed by aspartate kinase: ask_2 (RIdsm_03514), ask_1 (RIdsm_02172).
(2) 4-Phospho-L-aspartate => L-Aspartate 4-semialdehyde. L-Aspartate 4-semialdehyde + Orthophosphate + NADP+ <=> 4-Phospho-L-aspartate + NADPH + H+ (R02291, EC 1.2.1.11). Catalysed by aspartate-semialdehyde dehydrogenase: asd2 (RIdsm_04649).
(3) L-Aspartate 4-semialdehyde => L-2,4-Diaminobutanoate. L-Glutamate + L-Aspartate 4-semialdehyde <=> 2-Oxoglutarate + L-2,4-Diaminobutanoate (R06977, EC 2.6.1.76). Catalysed by diaminobutyrate-2-oxoglutarate transaminase: ectB (RIdsm_02170); L-2,4-diaminobutyrate transaminase: tpa_6 (RIdsm_05119).
(4) L-2,4-Diaminobutanoate => N(gamma)-Acetyldiaminobutyrate. L-2,4-Diaminobutanoate + Acetyl-CoA <=> N(gamma)-Acetyldiaminobutyrate + CoA (R06978, EC 2.3.1.178). Catalysed by L-2,4-diaminobutyric acid acetyltransferase: ectA (RIdsm_02169).
(5) N(gamma)-Acetyldiaminobutyrate => Ectoine. N(gamma)-Acetyldiaminobutyrate <=> H2O + Ectoine (R06979, EC 4.2.1.108). Catalysed by L-ectoine synthase: ectC (RIdsm_02171).

Serine biosynthesis, glycerate-3P => serine (module M00020, complete in this genome)
(1) 3-Phospho-D-glycerate <=> 3-Phosphonooxypyruvate. 3-Phospho-D-glycerate + NAD+ <=> 3-Phosphonooxypyruvate + NADH + H+ (R01513, EC 1.1.1.95). Catalysed by D-3-phosphoglycerate dehydrogenase / 2-oxoglutarate reductase: serA (RIdsm_00050).
(2) 3-Phosphonooxypyruvate <=> O-Phospho-L-serine. O-Phospho-L-serine + 2-Oxoglutarate <=> 3-Phosphonooxypyruvate + L-Glutamate (R04173, EC 2.6.1.52). Catalysed by phosphoserine aminotransferase: serC (RIdsm_00049).
(3) O-Phospho-L-serine => L-Serine. O-Phospho-L-serine + H2O <=> L-Serine + Orthophosphate (R00582, EC 3.1.3.3). Catalysed by phosphoserine phosphatase: serB (RIdsm_00046).

Betaine biosynthesis, choline => betaine (module M00555, complete in this genome)
(1) Choline => Betaine aldehyde. Choline + Acceptor <=> Betaine aldehyde + Reduced acceptor (R01025, EC 1.1.99.1). Catalysed by choline dehydrogenase: betA_5 (RIdsm_03419), betA_6 (RIdsm_04314), betA_3 (RIdsm_01137).
(2) Betaine aldehyde => Betaine. Betaine aldehyde + NAD+ + H2O <=> Betaine + NADH + 2 H+ (R02565, EC 1.2.1.8). Catalysed by betaine-aldehyde dehydrogenase: betB_2 (RIdsm_02762), betB_4 (RIdsm_03420), phdK (RIdsm_00906). Alternatively: Betaine aldehyde + NADP+ + H2O <=> Betaine + NADPH + 2 H+ (R02566, EC 1.2.1.8). Catalysed by betaine-aldehyde dehydrogenase: betB_2, betB_4, phdK.

Glycine cleavage system (module M00621, complete in this genome)
(1) Glycine + Lipoylprotein <=> [Protein]-S8-aminomethyldihydrolipoyllysine + CO2 (R03425, EC 1.4.4.2). Catalysed by glycine cleavage system P protein (glycine dehydrogenase): gcvP (RIdsm_03781).
(2) [Protein]-S8-aminomethyldihydrolipoyllysine + Tetrahydrofolate <=> Dihydrolipoylprotein + 5,10-Methylenetetrahydrofolate + Ammonia (R04125, EC 2.1.2.10). Catalysed by glycine cleavage system T protein (aminomethyltransferase): gcvT_12 (RIdsm_03784), gcvT_1 (RIdsm_00110).
(3) Dihydrolipoylprotein => Lipoylprotein. Dihydrolipoylprotein + NAD+ <=> Lipoylprotein + NADH + H+ (R03815, EC 1.8.1.4). Catalysed by dihydrolipoyl dehydrogenase: lpd3 (RIdsm_04554), lpdV (RIdsm_00823), lpd_1 (RIdsm_02985), lpd_2 (RIdsm_03102).
(4) From the substrate of step 2: Glycine + Tetrahydrofolate => Ammonia + 5,10-Methylenetetrahydrofolate. Glycine + Tetrahydrofolate + NAD+ <=> 5,10-Methylenetetrahydrofolate + Ammonia + CO2 + NADH + H+ (R01221, EC 1.4.1.27). Catalysed by glycine cleavage system P protein (glycine dehydrogenase): gcvP; dihydrolipoyl dehydrogenase: lpd3, lpdV, lpd_1, lpd_2; glycine cleavage system T protein (aminomethyltransferase): gcvT_12, gcvT_1; glycine cleavage system H protein: gcvH (RIdsm_03783).

Threonine biosynthesis, aspartate => homoserine => threonine (module M00018, partly present)
(1) L-Aspartate => 4-Phospho-L-aspartate. Reaction R00480 (ask_2, ask_1), as in step 1 of module M00033.
(2) 4-Phospho-L-aspartate => L-Aspartate 4-semialdehyde. Reaction R02291 (asd2), as in step 2 of module M00033.
(3) L-Aspartate 4-semialdehyde <=> L-Homoserine. L-Homoserine + NAD+ <=> L-Aspartate 4-semialdehyde + NADH + H+ (R01773, EC 1.1.1.3). Catalysed by homoserine dehydrogenase: hom (RIdsm_02038). Alternatively: L-Homoserine + NADP+ <=> L-Aspartate 4-semialdehyde + NADPH + H+ (R01775, EC 1.1.1.3). Catalysed by homoserine dehydrogenase: hom.
(4) L-Homoserine => O-Phospho-L-homoserine. Reaction R01771. No gene is listed for this step.
(5) O-Phospho-L-homoserine => L-Threonine. O-Phospho-L-homoserine + H2O <=> L-Threonine + Orthophosphate (R01466, EC 4.2.3.1). Catalysed by threonine synthase: thrC (RIdsm_03979).

Betaine degradation, bacteria, betaine => pyruvate (module M00975, partly present)
(1) Betaine => N,N-Dimethylglycine. Reaction R13016. No gene is listed for this step.
(2) N,N-Dimethylglycine => Sarcosine. N,N-Dimethylglycine + Tetrahydrofolate + Electron-transferring flavoprotein <=> Sarcosine + 5,10-Methylenetetrahydrofolate + Reduced electron-transferring flavoprotein (R01565, EC 1.5.8.4). Catalysed by dimethylglycine dehydrogenase: gcvT_9 (RIdsm_02570), gcvT_10 (RIdsm_02572), gcvT_6 (RIdsm_01919), gcvT_19 (RIdsm_05412), gcvT_11 (RIdsm_02862), gcvT_17 (RIdsm_04955), gcvT_2 (RIdsm_01012), gcvT_13 (RIdsm_04377), gcvT_18 (RIdsm_05137).
(3) Sarcosine => Glycine. Sarcosine + H2O + Oxygen <=> Glycine + Formaldehyde + Hydrogen peroxide (R00610, EC 1.5.3.1). Catalysed by sarcosine oxidase, subunit alpha: gcvT_8 (RIdsm_02208), gcvT_14 (RIdsm_04382); sarcosine oxidase, subunit beta: soxB_2 (RIdsm_02201), soxB_3 (RIdsm_04380); sarcosine oxidase, subunit delta: RIdsm_02207, RIdsm_04381; sarcosine oxidase, subunit gamma: RIdsm_04384, RIdsm_02209. Alternatively: Sarcosine + Tetrahydrofolate + Oxygen <=> Glycine + 5,10-Methylenetetrahydrofolate + Hydrogen peroxide (R12967, EC 1.5.3.24). Catalysed by sarcosine oxidase, subunit alpha: gcvT_8, gcvT_14; sarcosine oxidase, subunit beta: soxB_2, soxB_3; sarcosine oxidase, subunit delta: RIdsm_02207, RIdsm_04381; sarcosine oxidase, subunit gamma: RIdsm_04384, RIdsm_02209.
(4) Glycine <=> L-Serine. 5,10-Methylenetetrahydrofolate + Glycine + H2O <=> Tetrahydrofolate + L-Serine (R00945, EC 2.1.2.1). Catalysed by glycine hydroxymethyltransferase: RIdsm_05298, glyA1 (RIdsm_03951).
(5) L-Serine => Pyruvate. L-Serine <=> Pyruvate + Ammonia (R00220, EC 4.3.1.17, 4.3.1.19). Catalysed by L-serine dehydratase: sdaA (RIdsm_00306); threonine dehydratase: ilvA (RIdsm_05218), psdht_2 (RIdsm_04664), psdht_1 (RIdsm_04290), tdcB_1 (RIdsm_01667), tdcB_2 (RIdsm_05125).

Ectoine degradation, ectoine => aspartate (module M00919, partly present)
(1) Ectoine => N(alpha)-Acetyl-L-2,4-diaminobutyrate. Ectoine + H2O <=> N(alpha)-Acetyl-L-2,4-diaminobutyrate (R09800, EC 3.5.4.44). Catalysed by ectoine hydrolase: RIdsm_05126.
(2) N(alpha)-Acetyl-L-2,4-diaminobutyrate => L-2,4-Diaminobutanoate. Reaction R09801. No gene is listed for this step.
(3) L-2,4-Diaminobutanoate => L-Aspartate 4-semialdehyde. Reaction R06977 (ectB, tpa_6), as in step 3 of module M00033.
(4) L-Aspartate 4-semialdehyde => L-Aspartate. L-Aspartate 4-semialdehyde + NAD+ + H2O <=> L-Aspartate + NADH + H+ (R09805, EC 1.2.1.-). Catalysed by aspartate-semialdehyde dehydrogenase: gabD_3 (RIdsm_05120).

Further reactions
- Ectoine => 5-Hydroxyectoine. Ectoine + 2-Oxoglutarate + Oxygen <=> 5-Hydroxyectoine + Succinate + CO2 (R08050, EC 1.14.11.55). Catalysed by ectoine hydroxylase: RIdsm_03265.
- 5-Hydroxyectoine <=> (2S,3S)-2-Acetamido-3-hydroxy-4-aminobutyrate. 5-Hydroxyectoine + H2O <=> (2S,3S)-2-Acetamido-3-hydroxy-4-aminobutyrate (R13638, EC 3.5.4.44). Catalysed by ectoine hydrolase: RIdsm_05126.
- L-Threonine <=> Glycine. L-Threonine <=> Glycine + Acetaldehyde (R00751, EC 4.1.2.48). Catalysed by threonine aldolase: ltaE (RIdsm_04197).
- Sarcosine => Betaine. 2 S-Adenosyl-L-methionine + Sarcosine <=> 2 S-Adenosyl-L-homocysteine + Betaine (R10061, EC 2.1.1.157). Catalysed by glycine/sarcosine/dimethylglycine N-methyltransferase: RIdsm_00793.
- Glycine <=> L-2-Amino-3-oxobutanoic acid. Acetyl-CoA + Glycine <=> CoA + L-2-Amino-3-oxobutanoic acid (R00371, EC 2.3.1.29). Catalysed by glycine C-acetyltransferase: kbl (RIdsm_05140).
- Aminoacetone => Methylglyoxal. Aminoacetone + H2O + Oxygen <=> Methylglyoxal + Ammonia + Hydrogen peroxide (R02529, EC 1.4.3.4). Catalysed by monoamine oxidase: RIdsm_00324.
- Glycine <=> Glyoxylate. Glycine + 2-Oxoglutarate <=> Glyoxylate + L-Glutamate (R00372, EC 2.6.1.44). Catalysed by alanine-glyoxylate transaminase / (R)-3-amino-2-methylpropionate-pyruvate transaminase: dgdA (RIdsm_01011); alanine-glyoxylate transaminase / serine-glyoxylate transaminase / serine-pyruvate transaminase: RIdsm_02776, RIdsm_03562, RIdsm_04291.
- Creatine => Sarcosine. Creatine + H2O <=> Sarcosine + Urea (R01566, EC 3.5.3.3). Catalysed by creatinase: RIdsm_00352.
- Glycine => 5-Aminolevulinate. Succinyl-CoA + Glycine <=> 5-Aminolevulinate + CoA + CO2 (R00830, EC 2.3.1.37). Catalysed by 5-aminolevulinate synthase: hemA_2 (RIdsm_03187), hemA_1 (RIdsm_01767).
- Glycine <=> L-Allothreonine. L-Allothreonine <=> Glycine + Acetaldehyde (R06171, EC 4.1.2.48). Catalysed by threonine aldolase: ltaE.
- Glycine => N,N-Dimethylglycine. 2 S-Adenosyl-L-methionine + Glycine <=> 2 S-Adenosyl-L-homocysteine + N,N-Dimethylglycine (R10060, EC 2.1.1.156). Catalysed by glycine/sarcosine/dimethylglycine N-methyltransferase: RIdsm_00793.
- L-Threonine => 2-Oxobutanoate. L-Threonine <=> 2-Oxobutanoate + Ammonia (R00996, EC 4.3.1.19). Catalysed by threonine dehydratase: ilvA, psdht_2, psdht_1, tdcB_1, tdcB_2.
- L-Threonine => L-2-Amino-3-oxobutanoic acid. L-Threonine + NAD+ <=> L-2-Amino-3-oxobutanoic acid + NADH + H+ (R01465, EC 1.1.1.103). Catalysed by threonine 3-dehydrogenase: tdh (RIdsm_05138).
- L-Serine <=> Hydroxypyruvate. L-Serine + Pyruvate <=> Hydroxypyruvate + L-Alanine (R00585, EC 2.6.1.51). Catalysed by alanine-glyoxylate transaminase / serine-glyoxylate transaminase / serine-pyruvate transaminase: RIdsm_02776, RIdsm_03562, RIdsm_04291.
- L-Serine <=> Glycine. L-Serine + Glyoxylate <=> Hydroxypyruvate + Glycine (R00588, EC 2.6.1.45). Catalysed by alanine-glyoxylate transaminase / serine-glyoxylate transaminase / serine-pyruvate transaminase: RIdsm_02776, RIdsm_03562, RIdsm_04291.
- L-Serine => Phosphatidylserine. CDP-diacylglycerol + L-Serine <=> CMP + Phosphatidylserine (R01800, EC 2.7.8.8). Catalysed by CDP-diacylglycerol---serine O-phosphatidyltransferase: RIdsm_05252.
- L-Serine => L-Tryptophan. L-Serine + Indoleglycerol phosphate <=> L-Tryptophan + D-Glyceraldehyde 3-phosphate + H2O (R02722, EC 4.2.1.20). Catalysed by tryptophan synthase alpha chain: trpA (RIdsm_04102); tryptophan synthase beta chain: trpB (RIdsm_04116).
- D-Glycerate <=> Hydroxypyruvate. D-Glycerate + NAD+ <=> Hydroxypyruvate + NADH + H+ (R01388, EC 1.1.1.81). Catalysed by glyoxylate/hydroxypyruvate reductase: ghrA (RIdsm_00592).
- D-Glycerate <=> Hydroxypyruvate. D-Glycerate + NADP+ <=> Hydroxypyruvate + NADPH + H+ (R01392, EC 1.1.1.79, 1.1.1.81). Catalysed by glyoxylate/hydroxypyruvate reductase: ghrA.
- D-Glycerate => 2-Phospho-D-glycerate. D-Glycerate + ATP <=> 2-Phospho-D-glycerate + ADP (R08572, EC 2.7.1.165). Catalysed by glycerate 2-kinase: ttuD (RIdsm_04984).
- 2-Phospho-D-glycerate <=> 3-Phospho-D-glycerate (R01518, EC 5.4.2.12). Catalysed by 2,3-bisphosphoglycerate-independent phosphoglycerate mutase: gpmI (RIdsm_00100).

Modules complete in this genome
- Serine biosynthesis, glycerate-3P => serine (M00020)
- Ectoine biosynthesis, aspartate => ectoine (M00033)
- Betaine biosynthesis, choline => betaine (M00555)
- Glycine cleavage system (M00621)
